A KEGG organism pathway
Organism: Chania multitudinisentens (Prokaryotes > Bacteria > Enterobacteria > Chania)
Genes are placed on KEGG's reference pathway by orthology. The organism may not use every step.

Reaction sequence 1
(1) Phosphoenolpyruvate + CO2 => Oxaloacetate. Orthophosphate + Oxaloacetate <=> H2O + Phosphoenolpyruvate + CO2 (R00345, EC 4.1.1.31). Catalysed by phosphoenolpyruvate carboxylase: Z042_11185.
(2) Oxaloacetate => (S)-Malate. (S)-Malate + NAD+ <=> Oxaloacetate + NADH + H+ (R00342, EC 1.1.1.37). Catalysed by malate dehydrogenase: Z042_15105.

Reaction sequence 2 (genes listed for only part of it)
(1) CO2 + D-Ribulose 1,5-bisphosphate => 3-Phospho-D-glycerate. Reaction R00024. No gene is listed for this step.
(2) 3-Phospho-D-glycerate => 3-Phospho-D-glyceroyl phosphate. ATP + 3-Phospho-D-glycerate <=> ADP + 3-Phospho-D-glyceroyl phosphate (R01512, EC 2.7.2.3). Catalysed by phosphoglycerate kinase: Z042_06840.
(3) 3-Phospho-D-glyceroyl phosphate => D-Glyceraldehyde 3-phosphate. D-Glyceraldehyde 3-phosphate + Orthophosphate + NAD+ <=> 3-Phospho-D-glyceroyl phosphate + NADH + H+ (R01061, EC 1.2.1.12). Catalysed by glyceraldehyde 3-phosphate dehydrogenase (phosphorylating): Z042_00540.
(4) D-Glyceraldehyde 3-phosphate <=> Glycerone phosphate (R01015, EC 5.3.1.1). Catalysed by triosephosphate isomerase (TIM): Z042_11305.
(5) D-Glyceraldehyde 3-phosphate + Glycerone phosphate => D-Fructose 1,6-bisphosphate. D-Fructose 1,6-bisphosphate <=> Glycerone phosphate + D-Glyceraldehyde 3-phosphate (R01068, EC 4.1.2.13). Catalysed by fructose-bisphosphate aldolase, class II: kbaY (Z042_05665), Z042_06835, Z042_18585.
(6) D-Fructose 1,6-bisphosphate => D-Fructose 6-phosphate. D-Fructose 1,6-bisphosphate + H2O <=> D-Fructose 6-phosphate + Orthophosphate (R00762, EC 3.1.3.11). Catalysed by fructose-1,6-bisphosphatase II: Z042_11280; fructose-1,6-bisphosphatase I: Z042_15085.
(7) D-Fructose 6-phosphate + D-Glyceraldehyde 3-phosphate <=> D-Erythrose 4-phosphate + D-Xylulose 5-phosphate (R01067, EC 2.2.1.1). Catalysed by transketolase: Z042_06855, Z042_13630, Z042_13635, Z042_13710.
(8) D-Erythrose 4-phosphate + Glycerone phosphate => Sedoheptulose 1,7-bisphosphate. Sedoheptulose 1,7-bisphosphate <=> Glycerone phosphate + D-Erythrose 4-phosphate (R01829, EC 4.1.2.13). Catalysed by fructose-bisphosphate aldolase, class II: kbaY, Z042_06835, Z042_18585.
(9) From the product of step 7: D-Erythrose 4-phosphate + D-Fructose 6-phosphate => Sedoheptulose 7-phosphate + D-Glyceraldehyde 3-phosphate. Sedoheptulose 7-phosphate + D-Glyceraldehyde 3-phosphate <=> D-Erythrose 4-phosphate + D-Fructose 6-phosphate (R08575, EC 2.2.1.2). Catalysed by transaldolase: Z042_04485, Z042_13705, Z042_17060.
(10) From the product of step 8: Sedoheptulose 1,7-bisphosphate => Sedoheptulose 7-phosphate. Reaction R01845. No gene is listed for this step.
(11) Sedoheptulose 7-phosphate + D-Glyceraldehyde 3-phosphate <=> D-Ribose 5-phosphate + D-Xylulose 5-phosphate (R01641, EC 2.2.1.1). Catalysed by transketolase: Z042_06855, Z042_13630, Z042_13635, Z042_13710.
(12) D-Ribose 5-phosphate <=> D-Ribulose 5-phosphate (R01056, EC 5.3.1.6). Catalysed by ribose 5-phosphate isomerase A: Z042_06740; ribose 5-phosphate isomerase B: Z042_04480, Z042_25055.
(13) From the product of step 11: D-Xylulose 5-phosphate => D-Ribulose 5-phosphate. D-Ribulose 5-phosphate <=> D-Xylulose 5-phosphate (R01529, EC 5.1.3.1). Catalysed by ribulose-phosphate 3-epimerase: Z042_10165, Z042_25050.
(14) D-Ribulose 5-phosphate => D-Ribulose 1,5-bisphosphate. ATP + D-Ribulose 5-phosphate <=> ADP + D-Ribulose 1,5-bisphosphate (R01523, EC 2.7.1.19). Catalysed by phosphoribulokinase: Z042_10090.

Further reactions
- Oxaloacetate => Phosphoenolpyruvate. ATP + Oxaloacetate <=> ADP + Phosphoenolpyruvate + CO2 (R00341, EC 4.1.1.49). Catalysed by phosphoenolpyruvate carboxykinase (ATP): Z042_10245.
- (S)-Malate <=> Pyruvate + CO2. (S)-Malate + NADP+ <=> Pyruvate + CO2 + NADPH + H+ (R00216, EC 1.1.1.40). Catalysed by malate dehydrogenase (oxaloacetate-decarboxylating)(NADP+): Z042_04415.

Compounds on the reference map, across all species
H2O; CO2; Pyruvate; Oxaloacetate; L-Alanine; L-Aspartate; Phosphoenolpyruvate; D-Fructose 6-phosphate; Glycerone phosphate; D-Ribose 5-phosphate; D-Glyceraldehyde 3-phosphate; (S)-Malate; 3-Phospho-D-glycerate; D-Ribulose 5-phosphate; D-Xylulose 5-phosphate; 3-Phospho-D-glyceroyl phosphate; D-Erythrose 4-phosphate; D-Fructose 1,6-bisphosphate; Sedoheptulose 1,7-bisphosphate; D-Ribulose 1,5-bisphosphate; Sedoheptulose 7-phosphate

Name of this pathway: Carbon fixation in photosynthetic organisms - Chania multitudinisentens
KEGG pathway sfo00710
Class: Metabolism > Energy metabolism

Modules complete in this genome
- CAM (Crassulacean acid metabolism), dark (M00168)

Related pathways
- Glycolysis / Gluconeogenesis; Phenylalanine, tyrosine and tryptophan biosynthesis; Glyoxylate and dicarboxylate metabolism; Other carbon fixation pathways
